Thymidylate biosynthesis in Exiguobacterium sibiricum 255-15

Genome GCF_000019905.1 (Bacilli); 4 of 7 orthologous groups present.

- NrdD, Anaerobic ribonucleoside-triphosphate reductase (COG1328; EC 1.1.98.6): EXIG_RS05575 (WP_012369953.1, 612 aa)
- Dut2, Dimeric dUTPase (COG4508; EC 3.6.1.23): EXIG_RS11165 (WP_012371056.1, 160 aa)
- ThyA, Thymidylate synthase (COG0207; EC 2.1.1.45): EXIG_RS08955 (WP_012370611.1, 264 aa)
- Tmk, Thymidylate kinase (COG0125; EC 2.7.4.9): EXIG_RS00235 (WP_012368936.1, 212 aa)
Not found in this genome: Dcd (COG0717), Dut (COG0756), ThyX (COG1351)
